Organism: Homo sapiens

Components:
TSPAN1 (Tetraspanin-1, UniProt O60635)
TSPAN9 (Tetraspanin-9, UniProt O75954)
ALG14 (UDP-N-acetylglucosamine transferase subunit ALG14, UniProt Q96F25)

hu.MAP: huMAP3_00568.1
Evidence: machine learning method evidence used in automatic assertion (ECO:0008004)

Complex: Predicted complex ALG14-TSPAN1-TSPAN9
Complex Portal accession: CPX-18036